allantoin degradation to ureidoglycolate II (ammonia producing)

Organism: Bacillus subtilis 168
Source: BsubCyc 2.6
This pathway was predicted computationally in this organism.

Reaction steps:
1. (S)-(+)-allantoin + H2O => H+ + allantoate (EC 3.5.2.5; ALLANTOINASE-RXN)
   enzyme: allantoinase, encoded by pucH (BSU32410)
2. 2 H+ + allantoate + H2O => S-ureidoglycine + ammonium + CO2 (EC 3.5.3.9; ALLANTOATE-DEIMINASE-RXN)
   enzyme: allantoate amidohydrolase, encoded by pucF (BSU32530)
3. S-ureidoglycine + H2O => S-ureidoglycolate + ammonium (EC 3.5.3.26; URUR-RXN)
   no enzyme is linked to this step in the database

Genes (2): pucH, pucF

Identifier: PWY-5698
Pathway class: Allantoin Degradation
Part of: allantoin degradation to glyoxylate III
Evidence: computational
